A KEGG organism pathway
Organism: Cutibacterium modestum (Prokaryotes > Bacteria > Actinomycetota > Cutibacterium)
Projected from a reference pathway through KEGG orthologs, so not all of it need apply to this organism.

[Reaction sequence 1]
Step 1: 5-Phospho-alpha-D-ribose 1-diphosphate <=> 1-(5-Phospho-D-ribosyl)-ATP. 1-(5-Phospho-D-ribosyl)-ATP + Diphosphate <=> ATP + 5-Phospho-alpha-D-ribose 1-diphosphate (R01071, EC 2.4.2.17). Catalysed by ATP phosphoribosyltransferase: BCB70_11410.
Step 2: 1-(5-Phospho-D-ribosyl)-ATP => Phosphoribosyl-AMP. 1-(5-Phospho-D-ribosyl)-ATP + H2O <=> Phosphoribosyl-AMP + Diphosphate (R04035, EC 3.6.1.31). Catalysed by phosphoribosyl-ATP pyrophosphohydrolase: BCB70_11405.
Step 3: Phosphoribosyl-AMP => 5-(5-Phospho-D-ribosylaminoformimino)-1-(5-phosphoribosyl)-imidazole-4-carboxamide. Phosphoribosyl-AMP + H2O <=> 5-(5-Phospho-D-ribosylaminoformimino)-1-(5-phosphoribosyl)-imidazole-4-carboxamide (R04037, EC 3.5.4.19). Catalysed by phosphoribosyl-AMP cyclohydrolase: BCB70_02240.
Step 4: 5-(5-Phospho-D-ribosylaminoformimino)-1-(5-phosphoribosyl)-imidazole-4-carboxamide <=> N-(5'-Phospho-D-1'-ribulosylformimino)-5-amino-1-(5''-phospho-D-ribosyl)-4-imidazolecarboxamide (R04640, EC 5.3.1.16). Catalysed by phosphoribosyl isomerase A: BCB70_02370.
Step 5: N-(5'-Phospho-D-1'-ribulosylformimino)-5-amino-1-(5''-phospho-D-ribosyl)-4-imidazolecarboxamide => D-erythro-1-(Imidazol-4-yl)glycerol 3-phosphate. N-(5'-Phospho-D-1'-ribulosylformimino)-5-amino-1-(5''-phospho-D-ribosyl)-4-imidazolecarboxamide + L-Glutamine <=> D-erythro-1-(Imidazol-4-yl)glycerol 3-phosphate + 1-(5'-Phosphoribosyl)-5-amino-4-imidazolecarboxamide + L-Glutamate (R04558, EC 4.3.2.10). Catalysed by imidazole glycerol-phosphate synthase subunit HisF: BCB70_03500; imidazole glycerol-phosphate synthase subunit HisH: BCB70_02365.
Step 6: D-erythro-1-(Imidazol-4-yl)glycerol 3-phosphate => 3-(Imidazol-4-yl)-2-oxopropyl phosphate. D-erythro-1-(Imidazol-4-yl)glycerol 3-phosphate <=> 3-(Imidazol-4-yl)-2-oxopropyl phosphate + H2O (R03457, EC 4.2.1.19). Catalysed by imidazoleglycerol-phosphate dehydratase: BCB70_02360.
Step 7: 3-(Imidazol-4-yl)-2-oxopropyl phosphate <=> L-Histidinol phosphate. L-Histidinol phosphate + 2-Oxoglutarate <=> 3-(Imidazol-4-yl)-2-oxopropyl phosphate + L-Glutamate (R03243, EC 2.6.1.9). Catalysed by histidinol-phosphate aminotransferase: BCB70_02355, BCB70_06480.
Step 8: L-Histidinol phosphate => L-Histidinol. L-Histidinol phosphate + H2O <=> L-Histidinol + Orthophosphate (R03013, EC 3.1.3.15). Catalysed by histidinol-phosphatase: BCB70_03005.
Step 9: L-Histidinol => L-Histidinal. L-Histidinol + NAD+ <=> L-Histidinal + NADH + H+ (R03012, EC 1.1.1.23). Catalysed by histidinol dehydrogenase: BCB70_02350.
Step 10: L-Histidinal => L-Histidine. L-Histidinal + H2O + NAD+ <=> L-Histidine + NADH + H+ (R01163, EC 1.1.1.23). Catalysed by histidinol dehydrogenase: BCB70_02350.

[Reaction sequence 2 (genes listed for only part of it)]
Step 1: L-Histidine => Urocanate. L-Histidine <=> Urocanate + Ammonia (R01168, EC 4.3.1.3). Catalysed by histidine ammonia-lyase: BCB70_07585.
Step 2: Urocanate => 4-Imidazolone-5-propanoate. 4-Imidazolone-5-propanoate <=> Urocanate + H2O (R02914, EC 4.2.1.49). Catalysed by urocanate hydratase: BCB70_07605.
Step 3: 4-Imidazolone-5-propanoate => N-Formimino-L-glutamate. 4-Imidazolone-5-propanoate + H2O <=> N-Formimino-L-glutamate (R02288, EC 3.5.2.7). Catalysed by imidazolonepropionase: BCB70_07590.
Step 4: N-Formimino-L-glutamate => N-Formyl-L-glutamate. Reaction R02286. No gene is listed for this step.
Step 5: N-Formyl-L-glutamate => L-Glutamate. Reaction R00525. No gene is listed for this step.

[Further reactions]
  N-Methylhistamine => Methylimidazole acetaldehyde. N-Methylhistamine + H2O + Oxygen <=> Methylimidazole acetaldehyde + Ammonia + Hydrogen peroxide (R04674, EC 1.4.3.4). Catalysed by monoamine oxidase: BCB70_05330.

Name of this pathway: Histidine metabolism - Cutibacterium modestum
KEGG pathway prl00340
Class: Metabolism > Amino acid metabolism

[Modules complete in this genome]
  Histidine biosynthesis, PRPP => histidine (M00026)
